# Protein biosynthesis > ribosome biogenesis > rRNA biosynthesis > RNA endonuclease (FCF1)

Organism: Phyllostachys edulis
Source: MapMan bin assignment (PLAZA 5.0)

Genes assigned to this bin (3):
- PH02Gene17221
- PH02Gene34020
- PH02Gene34022

Identifier: 17.1.1.7
Parent bin: Protein biosynthesis > ribosome biogenesis > rRNA biosynthesis
